A KEGG organism pathway
Organism: Pseudescherichia vulneris (Prokaryotes > Bacteria > Enterobacteria > Pseudescherichia)
The steps and any description are KEGG's general ones. This genome's genes are matched to them by orthology.
Only part of this genome's gene assignments is listed here.

## Reactions
- 5-Carboxy-2-pentenoyl-CoA => (3S)-3-Hydroxyadipyl-CoA. 5-Carboxy-2-pentenoyl-CoA + H2O <=> (3S)-3-Hydroxyadipyl-CoA (R06942, EC 4.2.1.17). Catalysed by 3-hydroxyacyl-CoA dehydrogenase / enoyl-CoA hydratase / 3-hydroxybutyryl-CoA epimerase: fadJ (LMA04_18765); 3-hydroxyacyl-CoA dehydrogenase / enoyl-CoA hydratase / 3-hydroxybutyryl-CoA epimerase / enoyl-CoA isomerase: fadB (LMA04_13460).
- (3S)-3-Hydroxyadipyl-CoA => 3-Oxoadipyl-CoA. (3S)-3-Hydroxyadipyl-CoA + NAD+ <=> 3-Oxoadipyl-CoA + NADH + H+ (R06941, EC 1.1.1.35). Catalysed by 3-hydroxyacyl-CoA dehydrogenase / enoyl-CoA hydratase / 3-hydroxybutyryl-CoA epimerase: fadJ; 3-hydroxyacyl-CoA dehydrogenase / enoyl-CoA hydratase / 3-hydroxybutyryl-CoA epimerase / enoyl-CoA isomerase: fadB.

The pathway described above: Caprolactam degradation - Pseudescherichia vulneris
KEGG pathway pvj00930
Class: Metabolism > Xenobiotics biodegradation and metabolism
